Organism: Homo sapiens
Evidence: text mining, prediction, high-throughput screens or automatic expansion of pathway diagrams; not curated as such by hand

Text-mined or predicted regulation:
CEBPB (CCAAT/enhancer-binding protein beta) induces transcription of [this gene product] [ExTRI; PMID 7748348]
CEBPG (CCAAT/enhancer-binding protein gamma) induces transcription of [this gene product] [ExTRI; PMID 7748348]
E2F4 (Transcription factor E2F4) regulates transcription of [this gene product] [HTRIdb, PAZAR, DoRothEA confidence D; PMID 17531812]
NR5A2 (Nuclear receptor subfamily 5 group A member 2) induces transcription of [this gene product] [ExTRI; PMID 8164672]
TAL1 (T-cell acute lymphocytic leukemia protein 1) regulates transcription of [this gene product] [PAZAR, DoRothEA confidence D; PMID 21795385]
USF1 (Upstream stimulatory factor 1) induces transcription of [this gene product] [ExTRI; PMID 7748348]
Transcription factors without a cited paper, each regulates transcription of [this gene product]: CEBPA, E2F1 [ARACNe-GTEx, PAZAR, DoRothEA confidence D]; CTCF, EGR1, ETS1, HNF4A, MITF, PRDM14 [PAZAR, DoRothEA confidence D]; IRF2, TFDP1, ZC3H8 [ReMap, DoRothEA confidence D]; MAX [ENCODE-proximal]; TFAP2C [ENCODE-proximal, PAZAR, DoRothEA confidence D]

Target: AKR1A1
Identifier: P14550
Protein name: Aldo-keto reductase family 1 member A1